Organism: Homo sapiens

Components:
MYO1G (Unconventional myosin-Ig, UniProt B0I1T2)
GAS1 (Growth arrest-specific protein 1, UniProt P54826)
AIF1 (Allograft inflammatory factor 1, UniProt P55008)

hu.MAP: huMAP3_05465.1
Evidence: machine learning method evidence used in automatic assertion (ECO:0008004)

Complex: Predicted complex AIF1-GAS1-MYO1G
Complex Portal accession: CPX-17037